Organism: Pseudomonas japonica. Proteins placed by automatic annotation (unreviewed entries).

Sub-pathway: D-ribose 5-phosphate from D-ribulose 5-phosphate (non-oxidative stage)
Step 1 of 1: ribose-5-phosphate isomerase (EC 5.3.1.6). Genes: rpiA (SAMN05444352_104140, A0A239CD38)
  aldehydo-D-ribose 5-phosphate = D-ribulose 5-phosphate [RHEA:14657]

Sub-pathway: D-glyceraldehyde 3-phosphate and beta-D-fructose 6-phosphate from D-ribose 5-phosphate and D-xylulose 5-phosphate (non-oxidative stage)
Step 2 of 3: transaldolase (EC 2.2.1.2). Genes: tal (SAMN05444352_1393, A0A239LNE6)
  D-sedoheptulose 7-phosphate + D-glyceraldehyde 3-phosphate = D-erythrose 4-phosphate + beta-D-fructose 6-phosphate [RHEA:17053]

Sub-pathway: D-ribulose 5-phosphate from D-glucose 6-phosphate (oxidative stage)
Step 1 of 3: glucose-6-phosphate dehydrogenase (NADP(+)) (EC 1.1.1.49); glucose-6-phosphate dehydrogenase [NAD(P)(+)] (EC 1.1.1.363). Genes: zwf (SAMN05444352_102452, A0A239BBQ5), zwf (SAMN05444352_11770, A0A239I5J3), zwf (SAMN05444352_14017, A0A239LPI4)
  D-glucose 6-phosphate + NADP(+) = 6-phospho-D-glucono-1,5-lactone + NADPH + H(+) [RHEA:15841]
Step 2 of 3: 6-phosphogluconolactonase (EC 3.1.1.31). Genes: pgl (SAMN05444352_14018, A0A239LPT9)
  6-phospho-D-glucono-1,5-lactone + H2O = 6-phospho-D-gluconate + H(+) [RHEA:12556]

Not placed at a step:
Other members. Genes: SAMN05444352_11771 (A0A239I2X3)

Pathway: pentose phosphate pathway (carbohydrate degradation) in Pseudomonas japonica.
